Histidine metabolism - Methanohalobium evestigatum
KEGG pathway mev00340
Organism: Methanohalobium evestigatum (Prokaryotes > Archaea > Methanobacteriota > Methanohalobium)
The steps and any description are KEGG's general ones. This genome's genes are matched to them by orthology.
Class: Metabolism > Amino acid metabolism

Histidine biosynthesis, PRPP => histidine (module M00026, partly present):
1. 5-Phospho-alpha-D-ribose 1-diphosphate <=> 1-(5-Phospho-D-ribosyl)-ATP. 1-(5-Phospho-D-ribosyl)-ATP + Diphosphate <=> ATP + 5-Phospho-alpha-D-ribose 1-diphosphate (R01071, EC 2.4.2.17). Catalysed by ATP phosphoribosyltransferase: Metev_2219.
2. 1-(5-Phospho-D-ribosyl)-ATP => Phosphoribosyl-AMP. 1-(5-Phospho-D-ribosyl)-ATP + H2O <=> Phosphoribosyl-AMP + Diphosphate (R04035, EC 3.6.1.31). Catalysed by phosphoribosyl-ATP pyrophosphohydrolase: Metev_1778.
3. Phosphoribosyl-AMP => 5-(5-Phospho-D-ribosylaminoformimino)-1-(5-phosphoribosyl)-imidazole-4-carboxamide. Phosphoribosyl-AMP + H2O <=> 5-(5-Phospho-D-ribosylaminoformimino)-1-(5-phosphoribosyl)-imidazole-4-carboxamide (R04037, EC 3.5.4.19). Catalysed by phosphoribosyl-AMP cyclohydrolase: Metev_0050.
4. 5-(5-Phospho-D-ribosylaminoformimino)-1-(5-phosphoribosyl)-imidazole-4-carboxamide <=> N-(5'-Phospho-D-1'-ribulosylformimino)-5-amino-1-(5''-phospho-D-ribosyl)-4-imidazolecarboxamide (R04640, EC 5.3.1.16). Catalysed by phosphoribosylformimino-5-aminoimidazole carboxamide ribotide isomerase: Metev_2218, Metev_1028.
5. N-(5'-Phospho-D-1'-ribulosylformimino)-5-amino-1-(5''-phospho-D-ribosyl)-4-imidazolecarboxamide => D-erythro-1-(Imidazol-4-yl)glycerol 3-phosphate. N-(5'-Phospho-D-1'-ribulosylformimino)-5-amino-1-(5''-phospho-D-ribosyl)-4-imidazolecarboxamide + L-Glutamine <=> D-erythro-1-(Imidazol-4-yl)glycerol 3-phosphate + 1-(5'-Phosphoribosyl)-5-amino-4-imidazolecarboxamide + L-Glutamate (R04558, EC 4.3.2.10). Catalysed by imidazole glycerol-phosphate synthase subunit HisF: Metev_1798; imidazole glycerol-phosphate synthase subunit HisH: Metev_0054.
6. D-erythro-1-(Imidazol-4-yl)glycerol 3-phosphate => 3-(Imidazol-4-yl)-2-oxopropyl phosphate. D-erythro-1-(Imidazol-4-yl)glycerol 3-phosphate <=> 3-(Imidazol-4-yl)-2-oxopropyl phosphate + H2O (R03457, EC 4.2.1.19). Catalysed by imidazoleglycerol-phosphate dehydratase: Metev_2217.
7. 3-(Imidazol-4-yl)-2-oxopropyl phosphate <=> L-Histidinol phosphate. L-Histidinol phosphate + 2-Oxoglutarate <=> 3-(Imidazol-4-yl)-2-oxopropyl phosphate + L-Glutamate (R03243, EC 2.6.1.9). Catalysed by histidinol-phosphate aminotransferase: Metev_2073.
8. L-Histidinol phosphate => L-Histidinol. Reaction R03013. No gene is listed for this step.
9. L-Histidinol => L-Histidinal. L-Histidinol + NAD+ <=> L-Histidinal + NADH + H+ (R03012, EC 1.1.1.23). Catalysed by histidinol dehydrogenase: Metev_0178.
10. L-Histidinal => L-Histidine. L-Histidinal + H2O + NAD+ <=> L-Histidine + NADH + H+ (R01163, EC 1.1.1.23). Catalysed by histidinol dehydrogenase: Metev_0178.
